Organism: Catagonus wagneri. Proteins placed by automatic annotation (unreviewed entries).

Member: aldose 1-epimerase (EC 5.1.3.3). Genes: GALM (A0A8C3WXP6)
  alpha-D-glucose = beta-D-glucose [RHEA:10264]
  alpha-D-galactose = beta-D-galactose [RHEA:28675]
Member: hexokinase (EC 2.7.1.1); glucokinase (EC 2.7.1.2). Genes: HK3 (A0A8C3VRZ3), HK2 (A0A8C3X5E8), HKDC1 (A0A8C3YUI9), HK1 (A0A8C3YV24)
  D-glucose + ATP = D-glucose 6-phosphate + ADP + H(+) [RHEA:17825]
  a D-hexose + ATP = a D-hexose 6-phosphate + ADP + H(+) [RHEA:22740]
  D-fructose + ATP = D-fructose 6-phosphate + ADP + H(+) [RHEA:16125]
Member: hexokinase (EC 2.7.1.1); glucokinase (EC 2.7.1.2). Genes: GCK (A0A8C3VXY1)
  D-glucose + ATP = D-glucose 6-phosphate + ADP + H(+) [RHEA:17825]
  a D-hexose + ATP = a D-hexose 6-phosphate + ADP + H(+) [RHEA:22740]
  D-fructose + ATP = D-fructose 6-phosphate + ADP + H(+) [RHEA:16125]
  D-mannose + ATP = D-mannose 6-phosphate + ADP + H(+) [RHEA:11028]

Pathway: hexose metabolism (carbohydrate metabolism) in Catagonus wagneri.
